# RNA biosynthesis > RNA polymerase II-dependent transcription > transcription initiation

Organism: Brachypodium distachyon
Source: MapMan bin assignment (PLAZA 5.0)

RNA biosynthesis > RNA polymerase II-dependent transcription > transcription initiation > TFIIa basal transcription factor heterodimer (4):
- LOC100827776 (transcription initiation factor IIA subunit 1)
- LOC100828994 (transcription initiation factor IIA subunit 2)
- LOC100833815 (transcription initiation factor IIA subunit 1)
- LOC100837665 (uncharacterized LOC100837665)

RNA biosynthesis > RNA polymerase II-dependent transcription > transcription initiation > basal transcription factor (TFIIb) (1):
LOC100828741

RNA biosynthesis > RNA polymerase II-dependent transcription > transcription initiation > TFIIe basal transcription factor heterodimer (4):
- LOC100823282 (uncharacterized LOC100823282)
- LOC100827117 (transcription initiation factor IIE subunit beta)
- LOC100834936 (transcription initiation factor IIE subunit alpha)
- LOC100841072 (uncharacterized LOC100841072)

RNA biosynthesis > RNA polymerase II-dependent transcription > transcription initiation > TFIIf basal transcription factor heterodimer (4):
- LOC100843935 (transcription initiation factor IIF subunit alpha)
- LOC100843964 (general transcription factor IIF subunit 2)
- LOC100844677 (general transcription factor IIF subunit 2)
- LOC100846625 (transcription initiation factor IIF subunit alpha)

RNA biosynthesis > RNA polymerase II-dependent transcription > transcription initiation > TFIIh basal transcription factor complex (14):
- Bradi1g00427
- Bradi1g30300
- LOC100822542 (general transcription and DNA repair factor IIH helicase subunit XPB1)
- LOC100823414 (uncharacterized LOC100823414)
- LOC100824230 (general transcription and DNA repair factor IIH helicase subunit XPD)
- LOC100827851 (general transcription and DNA repair factor IIH subunit TFB2)
- LOC100830061 (cyclin-H1-1)
- LOC100830439 (general transcription and DNA repair factor IIH subunit TFB4)
- LOC100833383 (cyclin-dependent kinase D-1)
- LOC100833387 (general transcription and DNA repair factor IIH helicase subunit XPD)
- LOC100833758 (general transcription factor IIH subunit 2)
- LOC100842017 (uncharacterized LOC100842017)
- LOC100845916 (general transcription and DNA repair factor IIH subunit TFB1-1)
- LOC104581277 (general transcription and DNA repair factor IIH subunit TFB5)

RNA biosynthesis > RNA polymerase II-dependent transcription > transcription initiation > TATA box-binding protein (TBP) regulation (4):
- LOC100823511 (dr1-associated corepressor)
- LOC100835219 (dr1-associated corepressor)
- LOC100835335 (nuclear transcription factor Y subunit beta)
- LOC100845278 (TATA-binding protein-associated factor BTAF1)

RNA biosynthesis > RNA polymerase II-dependent transcription > transcription initiation > SNAP snRNA transcription factor complex (3):
LOC100821251, LOC100828457, LOC100840721

Identifier: 15.3.3
Parent bin: RNA biosynthesis > RNA polymerase II-dependent transcription
Child terms with annotated genes: RNA biosynthesis > RNA polymerase II-dependent transcription > transcription initiation > TFIIa basal transcription factor heterodimer (4); RNA biosynthesis > RNA polymerase II-dependent transcription > transcription initiation > basal transcription factor (TFIIb) (1); RNA biosynthesis > RNA polymerase II-dependent transcription > transcription initiation > TFIIe basal transcription factor heterodimer (4); RNA biosynthesis > RNA polymerase II-dependent transcription > transcription initiation > TFIIf basal transcription factor heterodimer (4); RNA biosynthesis > RNA polymerase II-dependent transcription > transcription initiation > TFIIh basal transcription factor complex (14); RNA biosynthesis > RNA polymerase II-dependent transcription > transcription initiation > TATA box-binding protein (TBP) regulation (4); RNA biosynthesis > RNA polymerase II-dependent transcription > transcription initiation > SNAP snRNA transcription factor complex (3)
